# Biosynthesis of various plant secondary metabolites - Anaerostipes rhamnosivorans
KEGG pathway arf00999
Organism: Anaerostipes rhamnosivorans (Prokaryotes > Bacteria > Clostridia > Anaerostipes)
Projected from a reference pathway through KEGG orthologs, so not all of it need apply to this organism.
Class: Metabolism > Biosynthesis of other secondary metabolites

Reactions:
  L-Methionine => S-Adenosyl-L-methionine. Orthophosphate + Diphosphate + S-Adenosyl-L-methionine <=> ATP + L-Methionine + H2O (R00177, EC 2.5.1.6). Catalysed by S-adenosylmethionine synthetase: AR1Y2_3321.
